# D-Amino acid metabolism - Arsenicicoccus sp. oral taxon 190
KEGG pathway ars00470
Organism: Arsenicicoccus sp. oral taxon 190 (Prokaryotes > Bacteria > Actinomycetota > Arsenicicoccus)
Genes are placed on KEGG's reference pathway by orthology. The organism may not use every step.
Class: Metabolism > Metabolism of other amino acids

Reactions
- D-Ornithine <=> (2R,4S)-2,4-Diaminopentanoate (R02461, EC 5.4.3.5). Catalysed by D-ornithine 4,5-aminomutase subunit beta: ADJ73_08380; D-ornithine 4,5-aminomutase subunit alpha: ADJ73_08375.
- (2R,4S)-2,4-Diaminopentanoate <=> 2-Amino-4-oxopentanoic acid. (2R,4S)-2,4-Diaminopentanoate + H2O + NAD+ <=> 2-Amino-4-oxopentanoic acid + Ammonia + NADH + H+ (R04200, EC 1.4.1.12, 1.4.1.26). Catalysed by 2,4-diaminopentanoate dehydrogenase: ADJ73_08360.
- (2R,4S)-2,4-Diaminopentanoate <=> 2-Amino-4-oxopentanoic acid. (2R,4S)-2,4-Diaminopentanoate + NADP+ + H2O <=> 2-Amino-4-oxopentanoic acid + NADPH + Ammonia + H+ (R04201, EC 1.4.1.12). Catalysed by 2,4-diaminopentanoate dehydrogenase: ADJ73_08360.
- L-Alanine <=> D-Alanine (R00401, EC 5.1.1.1). Catalysed by alanine racemase: ADJ73_00315, ADJ73_08395.
- D-Alanine => D-Alanyl-D-alanine. ATP + 2 D-Alanine <=> ADP + Orthophosphate + D-Alanyl-D-alanine (R01150, EC 6.3.2.4). Catalysed by D-alanine-D-alanine ligase: ADJ73_05275, ADJ73_06505.
- D-Glutamate => UDP-N-acetylmuramoyl-L-alanyl-D-glutamate. ATP + UDP-N-acetylmuramoyl-L-alanine + D-Glutamate <=> ADP + Orthophosphate + UDP-N-acetylmuramoyl-L-alanyl-D-glutamate (R02783, EC 6.3.2.9). Catalysed by UDP-N-acetylmuramoylalanine--D-glutamate ligase: murD (ADJ73_10660).
- N-Acetyl-D-glutamate <=> N-Acetyl-L-glutamate (R13097, EC 5.1.1.25). Catalysed by L-Ala-D/L-Glu epimerase / N-acetyl-D-glutamate racemase: ADJ73_12535.
- L-Glutamate <=> D-Glutamate (R00260, EC 5.1.1.3). Catalysed by glutamate racemase: ADJ73_09440.
- L-Ornithine <=> D-Ornithine (R00672, EC 5.1.1.12). Catalysed by ornithine racemase: ADJ73_08390.
- D-Proline => 5-Aminopentanoate. 5-Aminopentanoate <=> D-Proline (R02825, EC 1.4.1.12). Catalysed by 2,4-diaminopentanoate dehydrogenase: ADJ73_08360.
- LL-2,6-Diaminoheptanedioate <=> meso-2,6-Diaminoheptanedioate (R02735, EC 5.1.1.7). Catalysed by diaminopimelate epimerase: ADJ73_14550.
- meso-2,6-Diaminoheptanedioate => L-Lysine. meso-2,6-Diaminoheptanedioate <=> L-Lysine + CO2 (R00451, EC 4.1.1.20). Catalysed by diaminopimelate decarboxylase: ADJ73_15870.
- D-Lysine <=> (2R,5S)-2,5-Diaminohexanoate (R02852, EC 5.4.3.3). Catalysed by beta-lysine 5,6-aminomutase alpha subunit: ADJ73_12510; beta-lysine 5,6-aminomutase beta subunit: ADJ73_12505.
- (2R,5S)-2,5-Diaminohexanoate => 2-Amino-5-oxohexanoate. (2R,5S)-2,5-Diaminohexanoate + H2O + NAD+ <=> 2-Amino-5-oxohexanoate + Ammonia + NADH + H+ (R04687, EC 1.4.1.12). Catalysed by 2,4-diaminopentanoate dehydrogenase: ADJ73_08360.
- (2R,5S)-2,5-Diaminohexanoate => 2-Amino-5-oxohexanoate. (2R,5S)-2,5-Diaminohexanoate + H2O + NADP+ <=> 2-Amino-5-oxohexanoate + Ammonia + NADPH + H+ (R04688, EC 1.4.1.12). Catalysed by 2,4-diaminopentanoate dehydrogenase: ADJ73_08360.
